AMP biosynthesis via salvage pathway in Botrimarina mediterranea

Class: Purine metabolism. Proteins placed by automatic annotation (unreviewed entries).

Sub-pathway: AMP from ADP
Step 1 of 1: adenylate kinase (EC 2.7.4.3). Genes: adk (Spa11_44480, A0A518KEL7)
  AMP + ATP = 2 ADP [RHEA:12973]
